Organism: Brassica oleracea
Source: MapMan bin assignment (PLAZA 5.0)

Genes assigned to this bin (3):
- BolC2t09716H
- BolC6t38106H
- BolC6t40401H

MapMan bin: Protein translocation > nucleus > nucleocytoplasmic transport > nuclear pore complex (NPC) > outer ring > scaffold nucleoporin (RAE1)
Identifier: 23.5.1.1.1.9
Parent bin: Protein translocation > nucleus > nucleocytoplasmic transport > nuclear pore complex (NPC) > outer ring
